Transport, Inner Membrane in Bacillus campisalis SA2 6
Subsystem of EMBL GEMs Bacillus campisalis SA2 6, a genome-scale metabolic model of Bacillus campisalis SA2 6. It holds 107 reactions and 68 genes.
The model file names no subsystems; reactions are grouped by the subsystem or pathway that their identifiers have in BiGG, VMH, KEGG or MetaCyc, so a group may be only a fragment of its pathway.

1. 1,2 diacylglycerol transport via flipping (periplasm to cytoplasm, n-C14:0) (12DGR140tipp)
   1,2-Diacyl-sn-glycerol (ditetradecanoyl, n-C14:0) [periplasm] → 1,2-Diacyl-sn-glycerol (ditetradecanoyl, n-C14:0) [cytosol]

2. 1,2 diacylglycerol transport via flipping (periplasm to cytoplasm, n-C16:0) (12DGR160tipp)
   1,2-Diacyl-sn-glycerol (dihexadecanoyl, n-C16:0) [periplasm] → 1,2-Diacyl-sn-glycerol (dihexadecanoyl, n-C16:0) [cytosol]

3. 1,2 diacylglycerol transport via flipping (periplasm to cytoplasm, n-C16:1) (12DGR161tipp)
   1,2-Diacyl-sn-glycerol (dihexadec-9-enoyl, n-C16:1) [periplasm] → 1,2-Diacyl-sn-glycerol (dihexadec-9-enoyl, n-C16:1) [cytosol]

4. 1,2 diacylglycerol transport via flipping (periplasm to cytoplasm, n-C18:0) (12DGR180tipp)
   1,2-Diacyl-sn-glycerol (dioctadecanoyl, n-C18:0) [periplasm] → 1,2-Diacyl-sn-glycerol (dioctadecanoyl, n-C18:0) [cytosol]

5. 1,2 diacylglycerol transport via flipping (periplasm to cytoplasm, n-C18:1) (12DGR181tipp)
   1,2-Diacyl-sn-glycerol (dioctadec-11-enoyl, n-C18:1) [periplasm] → 1,2-Diacyl-sn-glycerol (dioctadec-11-enoyl, n-C18:1) [cytosol]

6. 2-Acyl-sn-glycero-3-phosphatidate (n-C12:0) transporter via facilitated diffusion (periplasm) (2AGPA120tipp)
   2-dodecanoyl-sn-glycerol 3-phosphate [periplasm] → 2-dodecanoyl-sn-glycerol 3-phosphate [cytosol]

7. 2-Acyl-sn-glycero-3-phosphatidate (n-C16:1) transporter via facilitated diffusion (periplasm) (2AGPA161tipp)
   2-hexadec-9-enoyl-sn-glycerol 3-phosphate [periplasm] → 2-hexadec-9-enoyl-sn-glycerol 3-phosphate [cytosol]

8. 2-Acyl-sn-glycero-3-phosphatidate (n-C18:0) transporter via facilitated diffusion (periplasm) (2AGPA180tipp)
   2-octadecanoyl-sn-glycerol 3-phosphate [periplasm] → 2-octadecanoyl-sn-glycerol 3-phosphate [cytosol]

9. 2-Acyl-sn-glycero-3-phosphoethanolamine (n-C12:0) transporter via facilitated diffusion (periplasm) (2AGPE120tipp)
   2-Acyl-sn-glycero-3-phosphoethanolamine (n-C12:0) [periplasm] → 2-Acyl-sn-glycero-3-phosphoethanolamine (n-C12:0) [cytosol]

10. 2-Acyl-sn-glycero-3-phosphoethanolamine (n-C14:0) transporter via facilitated diffusion (periplasm) (2AGPE140tipp)
   2-Acyl-sn-glycero-3-phosphoethanolamine (n-C14:0) [periplasm] → 2-Acyl-sn-glycero-3-phosphoethanolamine (n-C14:0) [cytosol]

11. 2-Acyl-sn-glycero-3-phosphoethanolamine (n-C14:1) transporter via facilitated diffusion (periplasm) (2AGPE141tipp)
   2-Acyl-sn-glycero-3-phosphoethanolamine (n-C14:1) [periplasm] → 2-Acyl-sn-glycero-3-phosphoethanolamine (n-C14:1) [cytosol]

12. 2-Acyl-sn-glycero-3-phosphoethanolamine (n-C16:0) transporter via facilitated diffusion (periplasm) (2AGPE160tipp)
   2-Acyl-sn-glycero-3-phosphoethanolamine (n-C16:0) [periplasm] → 2-Acyl-sn-glycero-3-phosphoethanolamine (n-C16:0) [cytosol]

13. 2-Acyl-sn-glycero-3-phosphoethanolamine (n-C16:1) transporter via facilitated diffusion (periplasm) (2AGPE161tipp)
   2-Acyl-sn-glycero-3-phosphoethanolamine (n-C16:1) [periplasm] → 2-Acyl-sn-glycero-3-phosphoethanolamine (n-C16:1) [cytosol]

14. 2-Acyl-sn-glycero-3-phosphoethanolamine (n-C18:0) transporter via facilitated diffusion (periplasm) (2AGPE180tipp)
   2-Acyl-sn-glycero-3-phosphoethanolamine (n-C18:0) [periplasm] → 2-Acyl-sn-glycero-3-phosphoethanolamine (n-C18:0) [cytosol]

15. 2-Acyl-sn-glycero-3-phosphoethanolamine (n-C18:1) transporter via facilitated diffusion (periplasm) (2AGPE181tipp)
   2-Acyl-sn-glycero-3-phosphoethanolamine (n-C18:1) [periplasm] → 2-Acyl-sn-glycero-3-phosphoethanolamine (n-C18:1) [cytosol]

16. 2-Acyl-sn-glycero-3-phosphoglycerol (n-C12:0) transporter via facilitated diffusion (periplasm) (2AGPG120tipp)
   2-Acyl-sn-glycero-3-phosphoglycerol (n-C12:0) [periplasm] → 2-Acyl-sn-glycero-3-phosphoglycerol (n-C12:0) [cytosol]

17. 2DHGLCNkt tpp (2DHGLCNkt_tpp)
   H+ [periplasm] + 2-Dehydro-D-gluconate [periplasm] → H+ [cytosol] + 2-Dehydro-D-gluconate [cytosol]

18. H+/Isovalerate symport (periplasm) (3MBt2pp)
   H+ [periplasm] + 3-Methylbutanoic acid [periplasm] → H+ [cytosol] + 3-Methylbutanoic acid [cytosol]
   Genes: WP_046522777.1

19. Na+/Isovalerate symport (periplasm) (3MBt4pp)
   Sodium [periplasm] + 3-Methylbutanoic acid [periplasm] → Sodium [cytosol] + 3-Methylbutanoic acid [cytosol]
   Genes: WP_046522777.1

20. 4-hydroxybenzoaldehyde transport in via proton symport  (periplasm) (4HBALDt2pp)
   H+ [periplasm] + 4-Hydroxybenzaldehyde [periplasm] → H+ [cytosol] + 4-Hydroxybenzaldehyde [cytosol]

21. 5-Dehydro-D-gluconate transport via proton symport, reversible (periplasm) (5DGLCNt2rpp)
   5-Dehydro-D-gluconate [periplasm] + H+ [periplasm] ⇌ 5-Dehydro-D-gluconate [cytosol] + H+ [cytosol]
   Genes: WP_046521731.1

22. Acetoacetate transport via proton symport  (periplasm) (ACACt2pp)
   Acetoacetate [periplasm] + H+ [periplasm] ⇌ Acetoacetate [cytosol] + H+ [cytosol]
   Genes: WP_046523048.1

23. Acetate reversible transport via proton symport (periplasm) (ACt2rpp)
   Acetate [periplasm] + H+ [periplasm] ⇌ Acetate [cytosol] + H+ [cytosol]
   Genes: WP_046522777.1

24. Na+/Acetate symport (periplasm) (ACt4pp)
   Acetate [periplasm] + Sodium [periplasm] ⇌ Acetate [cytosol] + Sodium [cytosol]
   Genes: WP_046522777.1

25. D-alanyl-D-alanine (DalaDala) transport via ABC system (periplasm) (ALAALAabcpp)
   ATP [cytosol] + H2O [cytosol] + D-Alanyl-D-alanine [periplasm] → ADP [cytosol] + D-Alanyl-D-alanine [cytosol] + H+ [cytosol] + Phosphate [cytosol]
   Genes: (WP_046521852.1 and WP_046522038.1 and WP_046525468.1 and WP_046525469.1 and WP_046525472.1) or (WP_046521852.1 and WP_046525468.1 and WP_046525469.1 and WP_046525472.1 and WP_084820330.1) or (WP_046525468.1 and WP_046525469.1 and WP_046525470.1 and WP_046525472.1 and WP_084820330.1)

26. L-arabinose transport via proton antiport (periplasm) (ARBt3ipp)
   L-Arabinose [cytosol] + H+ [periplasm] → H+ [cytosol] + L-Arabinose [periplasm]
   Genes: WP_046521977.1

27. L-arginine transport via ABC system (periplasm) (ARGabcpp), EC 3.6.3.21
   ATP [cytosol] + H2O [cytosol] + L-Arginine [periplasm] → ADP [cytosol] + L-Arginine [cytosol] + H+ [cytosol] + Phosphate [cytosol]
   Genes: WP_046521966.1 and WP_046525052.1

28. L-aspartate transport in via proton symport (periplasm) (ASPt2pp)
   L-Aspartate [periplasm] + H+ [periplasm] → L-Aspartate [cytosol] + H+ [cytosol]
   Genes: WP_046524652.1

29. Butanesulfonate transport via ABC system (periplasm) (BUTSO3abcpp)
   ATP [cytosol] + H2O [cytosol] + Butanesulfonate [periplasm] → ADP [cytosol] + Butanesulfonate [cytosol] + H+ [cytosol] + Phosphate [cytosol]
   Genes: WP_046523702.1 and WP_046523703.1 and WP_046525643.1

30. Butyrate transport via proton symport, reversible (periplasm) (BUTt2rpp)
   Butyrate (n-C4:0) [periplasm] + H+ [periplasm] ⇌ Butyrate (n-C4:0) [cytosol] + H+ [cytosol]
   Genes: WP_046522777.1 or WP_046523048.1

31. Butyrate transport via sodium symport (periplasm) (BUTt4pp)
   Butyrate (n-C4:0) [periplasm] + Sodium [periplasm] → Butyrate (n-C4:0) [cytosol] + Sodium [cytosol]
   Genes: WP_046522777.1

32. Benzyl alcohol transport in via proton symport (periplasm) (BZALCt2pp)
   H+ [periplasm] + Benzyl alcohol [periplasm] → H+ [cytosol] + Benzyl alcohol [cytosol]

33. Benzoate transport in via proton symport (periplasm) (BZt1pp)
   H+ [periplasm] + Benzoate [periplasm] → H+ [cytosol] + Benzoate [cytosol]
   Genes: WP_046521896.1

34. Catechol transport via diffusion   periplasm (CATECHOLtpp)
   Catechol [periplasm] ⇌ Catechol [cytosol]

35. L-Cysteinylglycine (Cys-Gly) transport via ABC system (periplasm) (CGLYabcpp)
   ATP [cytosol] + H2O [cytosol] + Cys-Gly [periplasm] → ADP [cytosol] + Cys-Gly [cytosol] + H+ [cytosol] + Phosphate [cytosol]
   Genes: (WP_046521852.1 and WP_046522038.1 and WP_046525468.1 and WP_046525469.1 and WP_046525472.1) or (WP_046521852.1 and WP_046525468.1 and WP_046525469.1 and WP_046525472.1 and WP_084820330.1) or (WP_046525468.1 and WP_046525469.1 and WP_046525470.1 and WP_046525472.1 and WP_084820330.1)

36. Choline transport via proton symport (periplasm) (CHLt2pp)
   Choline [periplasm] + H+ [periplasm] → Choline [cytosol] + H+ [cytosol]
   Genes: WP_046522641.1

37. CO2 transporter via diffusion (periplasm) (CO2tpp)
   CO2 [periplasm] ⇌ CO2 [cytosol]
   Genes: none (spontaneous)

38. L-carnitine outward transport (H+ antiport) (CRNt2rpp)
   L-Carnitine [periplasm] + H+ [periplasm] ⇌ L-Carnitine [cytosol] + H+ [cytosol]

39. Chromate transport via ABC system (periplasm) (CRO4abcpp)
   ATP [cytosol] + H2O [cytosol] + Chromate [periplasm] → ADP [cytosol] + H+ [cytosol] + Phosphate [cytosol] + Chromate [cytosol]
   Genes: WP_046523303.1 and WP_046523304.1 and WP_046523305.1 and WP_046523363.1

40. Cytosine transport in via proton symport (periplasm) (CSNt2pp)
   Cytosine [periplasm] + H+ [periplasm] → Cytosine [cytosol] + H+ [cytosol]
   Genes: WP_046523674.1 or WP_046523860.1

41. Ethanesulfonate transport via ABC system (periplasm) (ETHSO3abcpp)
   ATP [cytosol] + H2O [cytosol] + Ethanesulfonate [periplasm] → ADP [cytosol] + Ethanesulfonate [cytosol] + H+ [cytosol] + Phosphate [cytosol]
   Genes: (WP_046523635.1 and WP_046523636.1 and WP_046523638.1) or (WP_046523702.1 and WP_046523703.1 and WP_046525643.1)

42. Ethanol reversible transport via diffusion (periplasm) (ETOHtrpp)
   Ethanol [periplasm] ⇌ Ethanol [cytosol]
   Genes: none (spontaneous)

43. Enterochelin transport (secretion) (FEENTERtpp)
   Enterochelin [cytosol] + H+ [periplasm] → H+ [cytosol] + Enterochelin [periplasm]
   Genes: WP_046521720.1

44. D-fructuronate transport via proton symport, reversible (periplasm) (FRUURt2rpp)
   D-Fructuronate [periplasm] + H+ [periplasm] ⇌ D-Fructuronate [cytosol] + H+ [cytosol]

45. D-galactose transport in via proton symport (periplasm) (GALt2pp)
   D-Galactose [periplasm] + H+ [periplasm] → D-Galactose [cytosol] + H+ [cytosol]
   Genes: WP_046521893.1

46. D-gluconate transport via proton symport, reversible (periplasm) (GLCNt2rpp)
   D-Gluconate [periplasm] + H+ [periplasm] ⇌ D-Gluconate [cytosol] + H+ [cytosol]
   Genes: WP_046521731.1

47. D-glucose transport in via proton symport (periplasm) (GLCt2pp)
   D-Glucose [periplasm] + H+ [periplasm] → D-Glucose [cytosol] + H+ [cytosol]
   Genes: WP_046521893.1

48. L-glutamate transport via proton symport, reversible (periplasm) (GLUt2rpp)
   L-Glutamate [periplasm] + H+ [periplasm] ⇌ L-Glutamate [cytosol] + H+ [cytosol]
   Genes: WP_046524652.1

49. Glycerol transport via channel (periplasm) (GLYCtpp)
   Glycerol [cytosol] ⇌ Glycerol [periplasm]
   Genes: none (spontaneous)

50. H2O transport via diffusion (periplasm) (H2Otpp)
   H2O [periplasm] ⇌ H2O [cytosol]
   Genes: none (spontaneous)

51. Hexanoate transport via proton symport, reversible (periplasm) (HEXt2rpp)
   H+ [periplasm] + Hexanoate (n-C6:0) [periplasm] ⇌ H+ [cytosol] + Hexanoate (n-C6:0) [cytosol]
   Genes: WP_046523048.1

52. L-histidine transport via ABC system (periplasm) (HISabcpp), EC 3.6.3.21
   ATP [cytosol] + H2O [cytosol] + L-Histidine [periplasm] → ADP [cytosol] + H+ [cytosol] + L-Histidine [cytosol] + Phosphate [cytosol]
   Genes: WP_046521966.1 and WP_046525052.1

53. L-histidine reversible transport via proton symport (periplasm) (HISt2rpp)
   H+ [periplasm] + L-Histidine [periplasm] ⇌ H+ [cytosol] + L-Histidine [cytosol]
   Genes: WP_046524625.1

54. Na+/myo-inositol symporter (periplasm) (INOSTt4pp)
   Myo-Inositol [periplasm] + Sodium [periplasm] → Myo-Inositol [cytosol] + Sodium [cytosol]
   Genes: WP_084820293.1

55. Isethionate transport via ABC system (periplasm) (ISETACabcpp)
   ATP [cytosol] + H2O [cytosol] + Isethionic acid [periplasm] → ADP [cytosol] + H+ [cytosol] + Isethionic acid [cytosol] + Phosphate [cytosol]
   Genes: (WP_046523635.1 and WP_046523636.1 and WP_046523638.1) or (WP_046523702.1 and WP_046523703.1 and WP_046525643.1)

56. Lactose transport via proton aniport (periplasm) (LCTSt3ipp)
   Lactose [cytosol] + H+ [periplasm] → H+ [cytosol] + Lactose [periplasm]
   Genes: WP_046521977.1

57. L-cysteate transport via ABC system (periplasm) (LCYSTabcpp)
   ATP [cytosol] + H2O [cytosol] + L-Cysteate [periplasm] → ADP [cytosol] + H+ [cytosol] + Phosphate [cytosol] + L-Cysteate [cytosol]
   Genes: WP_046523702.1 and WP_046523703.1 and WP_046525643.1

58. Methanol reversible transport via diffusion (periplasm) (MEOHtrpp)
   Methanol [periplasm] ⇌ Methanol [cytosol]
   Genes: none (spontaneous)

59. Methanesulfonate transport via ABC system (periplasm) (MSO3abcpp)
   ATP [cytosol] + H2O [cytosol] + Methanesulfonate [periplasm] → ADP [cytosol] + H+ [cytosol] + Methanesulfonate [cytosol] + Phosphate [cytosol]
   Genes: (WP_046523635.1 and WP_046523636.1 and WP_046523638.1) or (WP_046523702.1 and WP_046523703.1 and WP_046525643.1)

60. Phosphatidate transport via ABC system (n-C12:0, periplasm) (PA120abcpp)
   ATP [cytosol] + H2O [cytosol] + 1,2-didodecanoyl-sn-glycerol 3-phosphate [cytosol] → ADP [cytosol] + H+ [cytosol] + Phosphate [cytosol] + 1,2-didodecanoyl-sn-glycerol 3-phosphate [periplasm]
   Genes: WP_046525799.1 or WP_084820326.1

61. Phosphatidate transport via ABC system (n-C14:0, periplasm) (PA140abcpp)
   ATP [cytosol] + H2O [cytosol] + 1,2-ditetradecanoyl-sn-glycerol 3-phosphate [cytosol] → ADP [cytosol] + H+ [cytosol] + Phosphate [cytosol] + 1,2-ditetradecanoyl-sn-glycerol 3-phosphate [periplasm]
   Genes: WP_046525799.1 or WP_084820326.1

62. Phosphatidate transport via ABC system (n-C16:0, periplasm) (PA160abcpp)
   ATP [cytosol] + H2O [cytosol] + 1,2-dihexadecanoyl-sn-glycerol 3-phosphate [cytosol] → ADP [cytosol] + H+ [cytosol] + Phosphate [cytosol] + 1,2-dihexadecanoyl-sn-glycerol 3-phosphate [periplasm]
   Genes: WP_046525799.1 or WP_084820326.1

63. Phosphatidate transport via ABC system (n-C16:1, periplasm) (PA161abcpp)
   ATP [cytosol] + H2O [cytosol] + 1,2-dihexadec-9-enoyl-sn-glycerol 3-phosphate [cytosol] → ADP [cytosol] + H+ [cytosol] + Phosphate [cytosol] + 1,2-dihexadec-9-enoyl-sn-glycerol 3-phosphate [periplasm]
   Genes: WP_046525799.1 or WP_084820326.1

64. Phosphatidate transport via ABC system (n-C18:0, periplasm) (PA180abcpp)
   ATP [cytosol] + H2O [cytosol] + 1,2-dioctadecanoyl-sn-glycerol 3-phosphate [cytosol] → ADP [cytosol] + H+ [cytosol] + Phosphate [cytosol] + 1,2-dioctadecanoyl-sn-glycerol 3-phosphate [periplasm]
   Genes: WP_046525799.1 or WP_084820326.1

65. Phosphatidate transport via ABC system (n-C18:1, periplasm) (PA181abcpp)
   ATP [cytosol] + H2O [cytosol] + 1,2-dioctadec-11-enoyl-sn-glycerol 3-phosphate [cytosol] → ADP [cytosol] + H+ [cytosol] + Phosphate [cytosol] + 1,2-dioctadec-11-enoyl-sn-glycerol 3-phosphate [periplasm]
   Genes: WP_046525799.1 or WP_084820326.1

66. Phosphatidylethanolamine transport via ABC system (n-C12:0, periplasm) (PE120abcpp)
   ATP [cytosol] + H2O [cytosol] + Phosphatidylethanolamine (didodecanoyl, n-C12:0) [cytosol] → ADP [cytosol] + H+ [cytosol] + Phosphate [cytosol] + Phosphatidylethanolamine (didodecanoyl, n-C12:0) [periplasm]
   Genes: WP_046523845.1 or WP_046525799.1 or WP_084820326.1

67. Phosphatidylethanolamine transport via ABC system (n-C14:0, periplasm) (PE140abcpp)
   ATP [cytosol] + H2O [cytosol] + Phosphatidylethanolamine (ditetradecanoyl, n-C14:0) [cytosol] → ADP [cytosol] + H+ [cytosol] + Phosphate [cytosol] + Phosphatidylethanolamine (ditetradecanoyl, n-C14:0) [periplasm]
   Genes: WP_046525799.1 or WP_084820326.1

68. Phosphatidylethanolamine transport via ABC system (n-C14:1, periplasm) (PE141abcpp)
   ATP [cytosol] + H2O [cytosol] + Phosphatidylethanolamine (ditetradec-7-enoyl, n-C14:1) [cytosol] → ADP [cytosol] + H+ [cytosol] + Phosphate [cytosol] + Phosphatidylethanolamine (ditetradec-7-enoyl, n-C14:1) [periplasm]
   Genes: WP_046525799.1 or WP_084820326.1

69. Phosphatidylethanolamine transport via ABC system (n-C16:0, periplasm) (PE160abcpp)
   ATP [cytosol] + H2O [cytosol] + Phosphatidylethanolamine (dihexadecanoyl, n-C16:0) [cytosol] → ADP [cytosol] + H+ [cytosol] + Phosphate [cytosol] + Phosphatidylethanolamine (dihexadecanoyl, n-C16:0) [periplasm]
   Genes: WP_046523845.1 or WP_046525799.1 or WP_084820326.1

70. Phosphatidylethanolamine transport via ABC system (n-C16:1, periplasm) (PE161abcpp)
   ATP [cytosol] + H2O [cytosol] + Phosphatidylethanolamine (dihexadec-9enoyl, n-C16:1) [cytosol] → ADP [cytosol] + H+ [cytosol] + Phosphate [cytosol] + Phosphatidylethanolamine (dihexadec-9enoyl, n-C16:1) [periplasm]
   Genes: WP_046523845.1 or WP_046525799.1 or WP_084820326.1

71. Phosphatidylethanolamine transport via ABC system (n-C18:0, periplasm) (PE180abcpp)
   ATP [cytosol] + H2O [cytosol] + Phosphatidylethanolamine (dioctadecanoyl, n-C18:0) [cytosol] → ADP [cytosol] + H+ [cytosol] + Phosphate [cytosol] + Phosphatidylethanolamine (dioctadecanoyl, n-C18:0) [periplasm]
   Genes: WP_046523845.1 or WP_046525799.1 or WP_084820326.1

72. Phosphatidylethanolamine transport via ABC system (n-C18:1, periplasm) (PE181abcpp)
   ATP [cytosol] + H2O [cytosol] + Phosphatidylethanolamine (dioctadec-11-enoyl, n-C18:1) [cytosol] → ADP [cytosol] + H+ [cytosol] + Phosphate [cytosol] + Phosphatidylethanolamine (dioctadec-11-enoyl, n-C18:1) [periplasm]
   Genes: WP_046523845.1 or WP_046525799.1 or WP_084820326.1

73. Phosphatidylglycerol transport via ABC system (n-C12:0, periplasm) (PG120abcpp)
   ATP [cytosol] + H2O [cytosol] + Phosphatidylglycerol (didodecanoyl, n-C12:0) [cytosol] → ADP [cytosol] + H+ [cytosol] + Phosphate [cytosol] + Phosphatidylglycerol (didodecanoyl, n-C12:0) [periplasm]
   Genes: WP_046525799.1 or WP_084820326.1

74. Phosphatidylglycerophosphate transport via ABC system (n-C12:0, periplasm) (PGP120abcpp)
   ATP [cytosol] + H2O [cytosol] + Phosphatidylglycerophosphate (didodecanoyl, n-C12:0) [cytosol] → ADP [cytosol] + H+ [cytosol] + Phosphate [cytosol] + Phosphatidylglycerophosphate (didodecanoyl, n-C12:0) [periplasm]
   Genes: WP_046523845.1 or WP_046525799.1 or WP_084820326.1

75. Protoheme transport via ABC system (periplasm) (PHEMEabcpp), EC 3.6.3.41
   ATP [cytosol] + H2O [cytosol] + Protoheme [cytosol] → ADP [cytosol] + H+ [cytosol] + Phosphate [cytosol] + Protoheme [periplasm]
   Genes: WP_046526234.1 and WP_046526235.1 and WP_046526241.1

76. Pantothenate sodium symporter (periplasm) (PNTOt4pp)
   Sodium [periplasm] + (R)-Pantothenate [periplasm] → Sodium [cytosol] + (R)-Pantothenate [cytosol]
   Genes: WP_046523269.1

77. H+/Propionate symporter (periplasm) (PPAt2pp)
   H+ [periplasm] + Propionate (n-C3:0) [periplasm] → H+ [cytosol] + Propionate (n-C3:0) [cytosol]
   Genes: WP_046522777.1

78. Na+/Propionate symporter (periplasm) (PPAt4pp)
   Sodium [periplasm] + Propionate (n-C3:0) [periplasm] → Sodium [cytosol] + Propionate (n-C3:0) [cytosol]
   Genes: WP_046521907.1 or WP_046522777.1

79. L-Prolinylglycine (Pro-Gly) transport via ABC system (periplasm) (PROGLYabcpp)
   ATP [cytosol] + H2O [cytosol] + L-Prolinylglycine [periplasm] → ADP [cytosol] + H+ [cytosol] + Phosphate [cytosol] + L-Prolinylglycine [cytosol]
   Genes: (WP_046521852.1 and WP_046522038.1 and WP_046525468.1 and WP_046525469.1 and WP_046525472.1) or (WP_046521852.1 and WP_046525468.1 and WP_046525469.1 and WP_046525472.1 and WP_084820330.1) or (WP_046525468.1 and WP_046525469.1 and WP_046525470.1 and WP_046525472.1 and WP_084820330.1)

80. L-proline reversible transport via proton symport (periplasm) (PROt2rpp)
   H+ [periplasm] + L-Proline [periplasm] ⇌ H+ [cytosol] + L-Proline [cytosol]
   Genes: WP_046524625.1

81. Na+/Proline-L symporter (periplasm) (PROt4pp)
   Sodium [periplasm] + L-Proline [periplasm] → Sodium [cytosol] + L-Proline [cytosol]
   Genes: WP_046521907.1

82. Putrescine transport via ABC system (periplasm) (PTRCabcpp), EC 3.6.3.31
   ATP [cytosol] + H2O [cytosol] + Putrescine [periplasm] → ADP [cytosol] + H+ [cytosol] + Phosphate [cytosol] + Putrescine [cytosol]
   Genes: WP_046521867.1

83. Pyruvate reversible transport via proton symport (periplasm) (PYRt2rpp)
   H+ [periplasm] + Pyruvate [periplasm] ⇌ H+ [cytosol] + Pyruvate [cytosol]
   Genes: WP_046522777.1

84. Pyruvate transport via sodium symport (PYRt4pp)
   Sodium [periplasm] + Pyruvate [periplasm] → Sodium [cytosol] + Pyruvate [cytosol]
   Genes: WP_046522777.1

85. D-ribose transport via ABC system (periplasm) (RIBabcpp), EC 3.6.3.17
   ATP [cytosol] + H2O [cytosol] + D-Ribose [periplasm] → ADP [cytosol] + H+ [cytosol] + Phosphate [cytosol] + D-Ribose [cytosol]
   Genes: WP_046522908.1 or (WP_046521986.1 and WP_046521987.1 and WP_046521988.1 and WP_046522907.1) or (WP_046521986.1 and WP_046521987.1 and WP_046522862.1 and WP_046522907.1)

86. L-serine reversible transport via proton symport (periplasm) (SERt2rpp)
   H+ [periplasm] + L-Serine [periplasm] ⇌ H+ [cytosol] + L-Serine [cytosol]

87. L-serine via sodium symport (periplasm) (SERt4pp)
   Sodium [periplasm] + L-Serine [periplasm] → Sodium [cytosol] + L-Serine [cytosol]
   Genes: WP_046521733.1

88. Sulfite transport via ABC system (periplasm) (SO3abcpp)
   ATP [cytosol] + H2O [cytosol] + Sulfite [periplasm] → ADP [cytosol] + H+ [cytosol] + Phosphate [cytosol] + Sulfite [cytosol]
   Genes: WP_046523303.1 and WP_046523304.1 and WP_046523305.1 and WP_046523363.1

89. Sucrose transport via PEP:Pyr  (periplasm) (SUCptspp)
   Phosphoenolpyruvate [cytosol] + Sucrose [periplasm] → Pyruvate [cytosol] + Sucrose 6-phosphate [cytosol]
   Genes: WP_046524124.1

90. Sulfoacetate transport via ABC system (periplasm) (SULFACabcpp)
   ATP [cytosol] + H2O [cytosol] + Sulfoacetate [periplasm] → ADP [cytosol] + H+ [cytosol] + Phosphate [cytosol] + Sulfoacetate [cytosol]
   Genes: WP_046523702.1 and WP_046523703.1 and WP_046525643.1

91. Taurine transport via ABC system (periplasm) (TAURabcpp), EC 3.6.3.36
   ATP [cytosol] + H2O [cytosol] + Taurine [periplasm] → ADP [cytosol] + H+ [cytosol] + Phosphate [cytosol] + Taurine [cytosol]
   Genes: (WP_046523635.1 and WP_046523636.1 and WP_046523638.1) or (WP_046523702.1 and WP_046523703.1 and WP_046525643.1)

92. L-tyrosine reversible transport via proton symport (periplasm) (TYRt2rpp)
   H+ [periplasm] + L-Tyrosine [periplasm] ⇌ H+ [cytosol] + L-Tyrosine [cytosol]
   Genes: WP_046524625.1 or WP_046525311.1

93. UHBZ1t LPAREN pp RPAREN (UHBZ1t_pp)
   H+ [periplasm] + 4-Hydroxybenzoate [periplasm] ⇌ 4-Hydroxybenzoate [cytosol] + H+ [cytosol]

94. D-xylose transport in via proton symport (periplasm) (XYLt2pp)
   H+ [periplasm] + D-Xylose [periplasm] → H+ [cytosol] + D-Xylose [cytosol]
   Genes: WP_046525361.1 or WP_046525543.1

95. L-xylulose transport in via proton symport (periplasm) (XYLUt2pp)
   H+ [periplasm] + L-Xylulose [periplasm] → H+ [cytosol] + L-Xylulose [cytosol]
   Genes: WP_046525004.1 and WP_046525006.1 and WP_046525007.1

96. L-cysteine uptake via ABC system (periplasm) (CYSabcpp), EC 3.6.3.21
   ATP [cytosol] + H2O [cytosol] + L-Cysteine [periplasm] → ADP [cytosol] + L-Cysteine [cytosol] + H+ [cytosol] + Phosphate [cytosol]
   Genes: WP_046523373.1 and WP_046525052.1 and WP_052948761.1

97. L-cysteine export via facilitated transport (CYStpp)
   L-Cysteine [cytosol] → L-Cysteine [periplasm]
   Genes: WP_046525100.1

98. D-arabinose transport via proton symport (periplasm) (DARBt2rpp)
   H+ [periplasm] + D Arabinose [periplasm] → H+ [cytosol] + D Arabinose [cytosol]

99. D-arabinose transport via proton antiport (periplasm) (DARBt3ipp)
   H+ [periplasm] + D Arabinose [cytosol] → H+ [cytosol] + D Arabinose [periplasm]
   Genes: WP_046521977.1 or WP_046524258.1

100. Glutathione export via ABC system (cytoplasm to periplasm) (GTHRDabc2pp)
   ATP [cytosol] + Reduced glutathione [cytosol] + H2O [cytosol] → ADP [cytosol] + H+ [cytosol] + Phosphate [cytosol] + Reduced glutathione [periplasm]
   Genes: WP_046522077.1

101. Reduced glutathione via ABC system (periplasm) (GTHRDabcpp)
   ATP [cytosol] + H2O [cytosol] + Reduced glutathione [periplasm] → ADP [cytosol] + Reduced glutathione [cytosol] + H+ [cytosol] + Phosphate [cytosol]
   Genes: (WP_046524853.1 and WP_046525708.1 and WP_046525709.1 and WP_046525710.1) or (WP_046524853.1 and WP_046525708.1 and WP_046525709.1 and WP_084820107.1)

102. L-lysine transport via ABC system (periplasm) (LYSabcpp), EC 3.6.3.21
   ATP [cytosol] + H2O [cytosol] + L-Lysine [periplasm] → ADP [cytosol] + H+ [cytosol] + L-Lysine [cytosol] + Phosphate [cytosol]
   Genes: WP_046521966.1 and WP_046525052.1

103. L-lysine transport out via proton antiport (cytoplasm to periplasm) (LYSt3pp)
   L-Lysine [cytosol] + H+ [periplasm] → H+ [cytosol] + L-Lysine [periplasm]
   Genes: WP_046522649.1

104. Melibiose transport in via symport (periplasm) (MELIBt2pp)
   H+ [periplasm] + Melibiose [periplasm] → H+ [cytosol] + Melibiose [cytosol]
   Genes: WP_046524357.1

105. Melibiose transport in via antiport (periplasm) (MELIBt3ipp)
   Melibiose [cytosol] + H+ [periplasm] → H+ [cytosol] + Melibiose [periplasm]
   Genes: WP_046521977.1

106. L-threonine efflux transport via proton antiport (periplasm) (THRt2pp)
   L-Threonine [cytosol] + H+ [periplasm] → H+ [cytosol] + L-Threonine [periplasm]
   Genes: WP_046524204.1

107. L-threonine  via sodium symport (periplasm) (THRt4pp)
   Sodium [periplasm] + L-Threonine [periplasm] → Sodium [cytosol] + L-Threonine [cytosol]
   Genes: WP_046521733.1